Polypeptide chain elongation in Phaeodactylibacter xiamenensis

Class: Protein biosynthesis. Proteins placed by automatic annotation (unreviewed entries).

Other members. Genes: efp (IX84_12345, A0A098S8B0)
